Organism: Pseudomonas duriflava. Proteins placed by automatic annotation (unreviewed entries).

Sub-pathway: precorrin-2 from uroporphyrinogen III
Step 1 of 1: uroporphyrinogen-III C-methyltransferase (EC 2.1.1.107); precorrin-2 dehydrogenase (EC 1.3.1.76); sirohydrochlorin ferrochelatase (EC 4.99.1.4). Genes: cysG (IQ22_03856, A0A562Q1B4)
  uroporphyrinogen III + 2 S-adenosyl-L-methionine = precorrin-2 + 2 S-adenosyl-L-homocysteine + H(+) [RHEA:32459]
  precorrin-2 + NAD(+) = sirohydrochlorin + NADH + 2 H(+) [RHEA:15613]
  siroheme + 2 H(+) = sirohydrochlorin + Fe(2+) [RHEA:24360]

Not placed at a step:
Other members. Genes: IQ22_02871 (A0A562Q8L4)

Pathway: siroheme biosynthesis (porphyrin-containing compound metabolism) in Pseudomonas duriflava.
